A KEGG organism pathway
Organism: Zootoca vivipara (common lizard) (Eukaryotes > Animals > Reptiles > Squamata)
Projected from a reference pathway through KEGG orthologs, so not all of it need apply to this organism.

Reaction sequence 1
Step 1: alpha-D-Glucose => alpha-D-Glucose 6-phosphate. ATP + alpha-D-Glucose <=> ADP + alpha-D-Glucose 6-phosphate (R01786, EC 2.7.1.1, 2.7.1.2). Catalysed by hexokinase: HK3 (118080037), HK2 (118087010), HK1 (118096386), 118096387; glucokinase: GCK (118096834). Alternatively: alpha-D-Glucose + ADP <=> alpha-D-Glucose 6-phosphate + AMP (R09085, EC 2.7.1.147). Catalysed by ADP-dependent glucokinase: ADPGK (118086453).
Step 2: alpha-D-Glucose 6-phosphate <=> D-Fructose 6-phosphate (R13199, EC 5.3.1.9). Catalysed by glucose-6-phosphate isomerase: GPI (118086385).
Step 3: D-Fructose 6-phosphate => D-Fructose 1,6-bisphosphate. ATP + D-Fructose 6-phosphate <=> ADP + D-Fructose 1,6-bisphosphate (R00756, EC 2.7.1.11). Catalysed by 6-phosphofructokinase 1: PFKM (118076624), PFKP (118092381), PFKL (118093383).
Step 4: D-Fructose 1,6-bisphosphate <=> Glycerone phosphate + D-Glyceraldehyde 3-phosphate (R01068, EC 4.1.2.13). Catalysed by fructose-bisphosphate aldolase, class I: ALDOA (118094386), ALDOC (118097151), ALDOB (118097859).
Step 5: Glycerone phosphate <=> D-Glyceraldehyde 3-phosphate. D-Glyceraldehyde 3-phosphate <=> Glycerone phosphate (R01015, EC 5.3.1.1). Catalysed by triosephosphate isomerase (TIM): TPI1 (118075206).
Step 6: D-Glyceraldehyde 3-phosphate <=> 3-Phospho-D-glyceroyl phosphate. D-Glyceraldehyde 3-phosphate + Orthophosphate + NAD+ <=> 3-Phospho-D-glyceroyl phosphate + NADH + H+ (R01061, EC 1.2.1.12). Catalysed by glyceraldehyde 3-phosphate dehydrogenase (phosphorylating): 118087317, GAPDH (118097748); glyceraldehyde-3-phosphate dehydrogenase (phosphorylating), spermatogenic: GAPDHS (118087482).
Step 7: 3-Phospho-D-glyceroyl phosphate <=> 3-Phospho-D-glycerate. ATP + 3-Phospho-D-glycerate <=> ADP + 3-Phospho-D-glyceroyl phosphate (R01512, EC 2.7.2.3). Catalysed by phosphoglycerate kinase: PGK1 (118084191).
Step 8: 3-Phospho-D-glycerate <=> 2-Phospho-D-glycerate. 2-Phospho-D-glycerate <=> 3-Phospho-D-glycerate (R01518, EC 5.4.2.11). Catalysed by 2,3-bisphosphoglycerate-dependent phosphoglycerate mutase: PGAM1 (118093589), PGAM2 (118097318); bisphosphoglycerate/phosphoglycerate mutase: BPGM (118091307).
Step 9: 2-Phospho-D-glycerate <=> Phosphoenolpyruvate. 2-Phospho-D-glycerate <=> Phosphoenolpyruvate + H2O (R00658, EC 4.2.1.11). Catalysed by enolase 1/2/3: ENO2 (118075195), ENO1 (118086950), ENO3 (118094327); enolase 4: ENO4 (118096582).
Step 10: Phosphoenolpyruvate => Pyruvate. ATP + Pyruvate <=> ADP + Phosphoenolpyruvate (R00200, EC 2.7.1.40). Catalysed by pyruvate kinase: PKM (118092565); pyruvate kinase isozymes R/L: PKLR (118075917).

Reaction sequence 2
Step 1: Oxaloacetate => Phosphoenolpyruvate. GTP + Oxaloacetate <=> GDP + Phosphoenolpyruvate + CO2 (R00431, EC 4.1.1.32). Catalysed by phosphoenolpyruvate carboxykinase (GTP): PCK1 (118089287), PCK2 (118094935). Alternatively: ITP + Oxaloacetate <=> IDP + Phosphoenolpyruvate + CO2 (R00726, EC 4.1.1.32). Catalysed by phosphoenolpyruvate carboxykinase (GTP): PCK1, PCK2.
Step 2: Phosphoenolpyruvate <=> 2-Phospho-D-glycerate. Reaction R00658 (ENO2, ENO1, ENO3, ENO4), as in step 9 of reaction sequence 1.
Step 3: 2-Phospho-D-glycerate <=> 3-Phospho-D-glycerate. Reaction R01518 (PGAM1, PGAM2, BPGM), as in step 8 of reaction sequence 1.
Step 4: 3-Phospho-D-glycerate <=> 3-Phospho-D-glyceroyl phosphate. Reaction R01512 (PGK1), as in step 7 of reaction sequence 1.
Step 5: 3-Phospho-D-glyceroyl phosphate <=> D-Glyceraldehyde 3-phosphate. Reaction R01061 (118087317, GAPDH, GAPDHS), as in step 6 of reaction sequence 1.
Step 6: D-Glyceraldehyde 3-phosphate <=> Glycerone phosphate. Reaction R01015 (TPI1), as in step 5 of reaction sequence 1.
Step 7: Glycerone phosphate + D-Glyceraldehyde 3-phosphate <=> D-Fructose 1,6-bisphosphate. Reaction R01068 (ALDOA, ALDOC, ALDOB), as in step 4 of reaction sequence 1.
Step 8: D-Fructose 1,6-bisphosphate => D-Fructose 6-phosphate. D-Fructose 1,6-bisphosphate + H2O <=> D-Fructose 6-phosphate + Orthophosphate (R00762, EC 3.1.3.11). Catalysed by fructose-1,6-bisphosphatase I: 118076827, 118076909.

Reaction sequence 3
Step 1: Pyruvate + Thiamin diphosphate => 2-(alpha-Hydroxyethyl)thiamine diphosphate. Pyruvate + Thiamin diphosphate <=> 2-(alpha-Hydroxyethyl)thiamine diphosphate + CO2 (R00014, EC 1.2.4.1). Catalysed by pyruvate dehydrogenase E1 component subunit alpha: PDHA1 (118085641); pyruvate dehydrogenase E1 component subunit beta: PDHB (118080064).
Step 2: 2-(alpha-Hydroxyethyl)thiamine diphosphate + Enzyme N6-(lipoyl)lysine <=> [Dihydrolipoyllysine-residue acetyltransferase] S-acetyldihydrolipoyllysine + Thiamin diphosphate (R03270, EC 1.2.4.1). Catalysed by pyruvate dehydrogenase E1 component subunit alpha: PDHA1; pyruvate dehydrogenase E1 component subunit beta: PDHB.
Step 3: [Dihydrolipoyllysine-residue acetyltransferase] S-acetyldihydrolipoyllysine <=> Acetyl-CoA + Enzyme N6-(dihydrolipoyl)lysine. Acetyl-CoA + Enzyme N6-(dihydrolipoyl)lysine <=> CoA + [Dihydrolipoyllysine-residue acetyltransferase] S-acetyldihydrolipoyllysine (R02569, EC 2.3.1.12). Catalysed by pyruvate dehydrogenase E2 component (dihydrolipoyllysine-residue acetyltransferase): DLAT (118097072).
- Alternative to steps 1-3: Pyruvate => Acetyl-CoA. Pyruvate + CoA + NAD+ <=> Acetyl-CoA + CO2 + NADH + H+ (R00209, EC 1.2.1.104). Catalysed by pyruvate dehydrogenase E1 component subunit alpha: PDHA1; pyruvate dehydrogenase E1 component subunit beta: PDHB; dihydrolipoyl dehydrogenase: DLD (118090607); pyruvate dehydrogenase E2 component (dihydrolipoyllysine-residue acetyltransferase): DLAT.
Step 4: Enzyme N6-(dihydrolipoyl)lysine <=> Enzyme N6-(lipoyl)lysine. Enzyme N6-(dihydrolipoyl)lysine + NAD+ <=> Enzyme N6-(lipoyl)lysine + NADH + H+ (R07618, EC 1.8.1.4). Catalysed by dihydrolipoyl dehydrogenase: DLD.

Further reactions
- alpha-D-Glucose <=> beta-D-Glucose (R01602, EC 5.1.3.3). Catalysed by aldose 1-epimerase: GALM (118083033).
- beta-D-Glucose => beta-D-Glucose 6-phosphate. ATP + beta-D-Glucose <=> ADP + beta-D-Glucose 6-phosphate (R01600, EC 2.7.1.1, 2.7.1.2). Catalysed by hexokinase: HK3, HK2, HK1, 118096387; glucokinase: GCK.
- beta-D-Glucose <=> beta-D-Glucose 6-phosphate. beta-D-Glucose + ADP <=> beta-D-Glucose 6-phosphate + AMP (R09086, EC 2.7.1.147). Catalysed by ADP-dependent glucokinase: ADPGK.
- alpha-D-Glucose 6-phosphate => alpha-D-Glucose. alpha-D-Glucose 6-phosphate + H2O <=> alpha-D-Glucose + Orthophosphate (R01788, EC 3.1.3.9). Catalysed by glucose-6-phosphatase: 118077722, G6PC2 (118093663), 118094355, G6PC3 (118095272), 118095389.
- alpha-D-Glucose 6-phosphate <=> beta-D-Glucose 6-phosphate (R02739, EC 5.3.1.9). Catalysed by glucose-6-phosphate isomerase: GPI.
- alpha-D-Glucose 6-phosphate <=> beta-D-Fructose 6-phosphate (R02740, EC 5.3.1.9). Catalysed by glucose-6-phosphate isomerase: GPI.
- 3-Phospho-D-glyceroyl phosphate <=> 2,3-Bisphospho-D-glycerate (R01662, EC 5.4.2.4). Catalysed by bisphosphoglycerate/phosphoglycerate mutase: BPGM.
- 2,3-Bisphospho-D-glycerate <=> 3-Phospho-D-glycerate. 2,3-Bisphospho-D-glycerate + Protein histidine <=> 3-Phospho-D-glycerate + Protein N(tau)-phospho-L-histidine (R01516, EC 5.4.2.11). Catalysed by bisphosphoglycerate/phosphoglycerate mutase: BPGM.
- 2,3-Bisphospho-D-glycerate => 2-Phospho-D-glycerate. 2,3-Bisphospho-D-glycerate + H2O <=> 2-Phospho-D-glycerate + Orthophosphate (R09532, EC 3.1.3.80). Catalysed by multiple inositol-polyphosphate phosphatase / 2,3-bisphosphoglycerate 3-phosphatase: MINPP1 (118096383).
- Acetate => Acetyl-CoA. ATP + Acetate + CoA <=> AMP + Diphosphate + Acetyl-CoA (R00235, EC 6.2.1.1). Catalysed by acetyl-CoA synthetase: 118081979, ACSS1 (118083043), ACSS2 (118088137).
- Acetaldehyde <=> Acetate. Acetaldehyde + NAD+ + H2O <=> Acetate + NADH + H+ (R00710, EC 1.2.1.3). Catalysed by aldehyde dehydrogenase (NAD+): ALDH2 (118086996), ALDH16A1 (118094181), ALDH3A2 (118096767); aldehyde dehydrogenase family 9 member A1: ALDH9A1 (118078513); aldehyde dehydrogenase family 7 member A1: ALDH7A1 (118076849).
- Acetaldehyde <=> Acetate. Acetaldehyde + NADP+ + H2O <=> Acetate + NADPH + H+ (R00711, EC 1.2.1.5). Catalysed by aldehyde dehydrogenase (NAD(P)+): ALDH3B1 (118090365).
- (S)-Lactate <=> Pyruvate. (S)-Lactate + NAD+ <=> Pyruvate + NADH + H+ (R00703, EC 1.1.1.27). Catalysed by L-lactate dehydrogenase: 118087716, LDHB (118091134).
- Ethanol <=> Acetaldehyde. Ethanol + NADP+ <=> Acetaldehyde + NADPH + H+ (R00746, EC 1.1.1.2). Catalysed by alcohol dehydrogenase (NADP+): AKR1A1 (118088192).
- Ethanol <=> Acetaldehyde. Ethanol + NAD+ <=> Acetaldehyde + NADH + H+ (R00754, EC 1.1.1.1). Catalysed by S-(hydroxymethyl)glutathione dehydrogenase / alcohol dehydrogenase: ADH5 (118084426); alcohol dehydrogenase 1/7: 118077582, 118083504, 118084423, 118084555, 118084556, 118084557, 118084558.
- D-Glucose 1-phosphate <=> alpha-D-Glucose 6-phosphate (R00959, EC 5.4.2.2). Catalysed by phosphoglucomutase: PGM1 (118088226); phosphoglucomutase / phosphopentomutase: PGM2 (118083726).

The pathway described above: Glycolysis / Gluconeogenesis - Zootoca vivipara (common lizard)
KEGG pathway zvi00010
Class: Metabolism > Carbohydrate metabolism

Glycolysis is the process of converting glucose into pyruvate and generating small amounts of ATP (energy) and NADH (reducing power). It is a central pathway that produces important precursor metabolites: six-carbon compounds of glucose-6P and fructose-6P and three-carbon compounds of glycerone-P, glyceraldehyde-3P, glycerate-3P, phosphoenolpyruvate, and pyruvate. Acetyl-CoA, another important precursor metabolite, is produced by oxidative decarboxylation of pyruvate. When the enzyme genes of this pathway are examined in completely sequenced genomes, the reaction steps of three-carbon compounds from glycerone-P to pyruvate form a conserved core module, which is found in almost all organisms and which sometimes contains operon structures in bacterial genomes. Gluconeogenesis is a synthesis pathway of glucose from noncarbohydrate precursors. It is essentially a reversal of glycolysis with minor variations of alternative paths.

Modules complete in this genome
- Glycolysis, core module involving three-carbon compounds (M00002)
- Gluconeogenesis, oxaloacetate => fructose-6P (M00003)
- Glycolysis (Embden-Meyerhof pathway), glucose => pyruvate (M00001)
- Pyruvate oxidation, pyruvate => acetyl-CoA (M00307)
